# Carbon fixation in photosynthetic organisms - Leptodesmis sichuanensis
KEGG pathway lsc00710
Organism: Leptodesmis sichuanensis (Prokaryotes > Bacteria > Cyanobacteriota > Leptodesmis)
Projected from a reference pathway through KEGG orthologs, so not all of it need apply to this organism.
Class: Metabolism > Energy metabolism

Reductive pentose phosphate cycle (Calvin cycle) (module M00165, complete in this genome):
(1) CO2 + D-Ribulose 1,5-bisphosphate => 3-Phospho-D-glycerate. D-Ribulose 1,5-bisphosphate + CO2 + H2O <=> 2 3-Phospho-D-glycerate (R00024, EC 4.1.1.39). Catalysed by ribulose-bisphosphate carboxylase large chain: KIK02_17265; ribulose-bisphosphate carboxylase small chain: KIK02_17275.
(2) 3-Phospho-D-glycerate => 3-Phospho-D-glyceroyl phosphate. ATP + 3-Phospho-D-glycerate <=> ADP + 3-Phospho-D-glyceroyl phosphate (R01512, EC 2.7.2.3). Catalysed by phosphoglycerate kinase: KIK02_05695.
(3) 3-Phospho-D-glyceroyl phosphate => D-Glyceraldehyde 3-phosphate. D-Glyceraldehyde 3-phosphate + Orthophosphate + NAD+ <=> 3-Phospho-D-glyceroyl phosphate + NADH + H+ (R01061, EC 1.2.1.12, 1.2.1.59). Catalysed by glyceraldehyde 3-phosphate dehydrogenase (phosphorylating): gap (KIK02_00505); glyceraldehyde-3-phosphate dehydrogenase (NAD(P)+) (phosphorylating): KIK02_14375. Alternatively: D-Glyceraldehyde 3-phosphate + Orthophosphate + NADP+ <=> 3-Phospho-D-glyceroyl phosphate + NADPH + H+ (R01063, EC 1.2.1.59). Catalysed by glyceraldehyde-3-phosphate dehydrogenase (NAD(P)+) (phosphorylating): KIK02_14375.
(4) D-Glyceraldehyde 3-phosphate <=> Glycerone phosphate (R01015, EC 5.3.1.1). Catalysed by triosephosphate isomerase (TIM): tpiA (KIK02_17990).
(5) D-Glyceraldehyde 3-phosphate + Glycerone phosphate => D-Fructose 1,6-bisphosphate. D-Fructose 1,6-bisphosphate <=> Glycerone phosphate + D-Glyceraldehyde 3-phosphate (R01068, EC 4.1.2.13). Catalysed by fructose-bisphosphate aldolase, class II: fba (KIK02_02215).
(6) D-Fructose 1,6-bisphosphate => D-Fructose 6-phosphate. D-Fructose 1,6-bisphosphate + H2O <=> D-Fructose 6-phosphate + Orthophosphate (R00762, EC 3.1.3.11). Catalysed by fructose-1,6-bisphosphatase I: fbp (KIK02_18960); fructose-1,6-bisphosphatase II / sedoheptulose-1,7-bisphosphatase: glpX (KIK02_23185).
(7) D-Fructose 6-phosphate + D-Glyceraldehyde 3-phosphate <=> D-Erythrose 4-phosphate + D-Xylulose 5-phosphate (R01067, EC 2.2.1.1). Catalysed by transketolase: tkt (KIK02_24280).
(8) D-Erythrose 4-phosphate + Glycerone phosphate => Sedoheptulose 1,7-bisphosphate. Sedoheptulose 1,7-bisphosphate <=> Glycerone phosphate + D-Erythrose 4-phosphate (R01829, EC 4.1.2.13). Catalysed by fructose-bisphosphate aldolase, class II: fba.
(9) From the product of step 7: D-Erythrose 4-phosphate + D-Fructose 6-phosphate => Sedoheptulose 7-phosphate + D-Glyceraldehyde 3-phosphate. Sedoheptulose 7-phosphate + D-Glyceraldehyde 3-phosphate <=> D-Erythrose 4-phosphate + D-Fructose 6-phosphate (R08575, EC 2.2.1.2). Catalysed by transaldolase: KIK02_00510, tal (KIK02_18965).
(10) From the product of step 8: Sedoheptulose 1,7-bisphosphate => Sedoheptulose 7-phosphate. Sedoheptulose 1,7-bisphosphate + H2O <=> Sedoheptulose 7-phosphate + Orthophosphate (R01845, EC 3.1.3.11, 3.1.3.37). Catalysed by fructose-1,6-bisphosphatase II / sedoheptulose-1,7-bisphosphatase: glpX.
(11) Sedoheptulose 7-phosphate + D-Glyceraldehyde 3-phosphate <=> D-Ribose 5-phosphate + D-Xylulose 5-phosphate (R01641, EC 2.2.1.1). Catalysed by transketolase: tkt.
(12) D-Ribose 5-phosphate <=> D-Ribulose 5-phosphate (R01056, EC 5.3.1.6). Catalysed by ribose 5-phosphate isomerase A: rpiA (KIK02_22605).
(13) From the product of step 11: D-Xylulose 5-phosphate => D-Ribulose 5-phosphate. D-Ribulose 5-phosphate <=> D-Xylulose 5-phosphate (R01529, EC 5.1.3.1). Catalysed by ribulose-phosphate 3-epimerase: KIK02_09585.
(14) D-Ribulose 5-phosphate => D-Ribulose 1,5-bisphosphate. ATP + D-Ribulose 5-phosphate <=> ADP + D-Ribulose 1,5-bisphosphate (R01523, EC 2.7.1.19). Catalysed by phosphoribulokinase: KIK02_15835, KIK02_15850.

CAM (Crassulacean acid metabolism), dark (module M00168, complete in this genome):
(1) Phosphoenolpyruvate + CO2 => Oxaloacetate. Orthophosphate + Oxaloacetate <=> H2O + Phosphoenolpyruvate + CO2 (R00345, EC 4.1.1.31). Catalysed by phosphoenolpyruvate carboxylase: ppc (KIK02_02220).
(2) Oxaloacetate => (S)-Malate. (S)-Malate + NAD+ <=> Oxaloacetate + NADH + H+ (R00342, EC 1.1.1.37). Catalysed by malate dehydrogenase: mdh (KIK02_00615).

Further reactions:
Oxaloacetate => Phosphoenolpyruvate. ATP + Oxaloacetate <=> ADP + Phosphoenolpyruvate + CO2 (R00341, EC 4.1.1.49). Catalysed by phosphoenolpyruvate carboxykinase (ATP): pckA (KIK02_12080).

Compounds on the reference map, across all species:
H2O; CO2; Pyruvate; Oxaloacetate; L-Alanine; L-Aspartate; Phosphoenolpyruvate; D-Fructose 6-phosphate; Glycerone phosphate; D-Ribose 5-phosphate; D-Glyceraldehyde 3-phosphate; (S)-Malate; 3-Phospho-D-glycerate; D-Ribulose 5-phosphate; D-Xylulose 5-phosphate; 3-Phospho-D-glyceroyl phosphate; D-Erythrose 4-phosphate; D-Fructose 1,6-bisphosphate; Sedoheptulose 1,7-bisphosphate; D-Ribulose 1,5-bisphosphate; Sedoheptulose 7-phosphate

Modules complete in this genome:
CAM (Crassulacean acid metabolism), dark (M00168)
Reductive pentose phosphate cycle (Calvin cycle) (M00165)

Related pathways:
Glycolysis / Gluconeogenesis; Phenylalanine, tyrosine and tryptophan biosynthesis; Glyoxylate and dicarboxylate metabolism; Other carbon fixation pathways
